purine deoxyribonucleosides degradation I

Organism: Lactococcus lactis 1064-C11
Source: Lactococcus_lactis_1064_C11_PGDB PathoLogic 1.0 (computationally predicted pathway/genome database)

Steps:
1. 2'-deoxyadenosine + H2O + H+ => 2'-deoxyinosine + ammonium (EC 3.5.4.4; ADDALT-RXN)
   enzyme: Adenosine deaminase, encoded by add (PPHIGDPK_01055)
2. 2'-deoxyinosine + phosphate <=> hypoxanthine + 2-deoxy-α-D-ribose 1-phosphate (EC 2.4.2.1; DEOXYINOPHOSPHOR-RXN)
   enzyme: Purine nucleoside phosphorylase DeoD-type, encoded by deoD (PPHIGDPK_00332)
3. 2'-deoxyguanosine + phosphate <=> guanine + 2-deoxy-α-D-ribose 1-phosphate (EC 2.4.2.1; DEOXYGUANPHOSPHOR-RXN)
   enzyme: Purine nucleoside phosphorylase DeoD-type, encoded by deoD (PPHIGDPK_00332)
4. 2'-deoxyadenosine + phosphate <=> adenine + 2-deoxy-α-D-ribose 1-phosphate (EC 2.4.2.1; DEOXYADENPHOSPHOR-RXN)
   enzyme: Purine nucleoside phosphorylase DeoD-type, encoded by deoD (PPHIGDPK_00332)
   follows step 2

Genes (2): add, deoD

Identifier: PWY-7179
Pathway class: Purine Nucleotide Degradation
Part of: superpathway of purine deoxyribonucleosides degradation
Linked pathways: 2-deoxy-α-D-ribose 1-phosphate -> 2-deoxy-α-D-ribose 1-phosphate degradation
Evidence: computational
